Organism: Anaerovibrio slackiae. Proteins placed by automatic annotation (unreviewed entries).

Sub-pathway: L-threonine from L-aspartate
Step 1 of 5: aspartate kinase (EC 2.7.2.4). Genes: FYJ84_07620 (A0A6I2UBE3)
  L-aspartate + ATP = 4-phospho-L-aspartate + ADP [RHEA:23776]
Step 2 of 5: aspartate-semialdehyde dehydrogenase (EC 1.2.1.11). Genes: asd (FYJ84_11700, A0A6I2UDM4)
  L-aspartate 4-semialdehyde + phosphate + NADP(+) = 4-phospho-L-aspartate + NADPH + H(+) [RHEA:24284]
Step 3 of 5: homoserine dehydrogenase (EC 1.1.1.3). Genes: FYJ84_05200 (A0A6I2UGR5)
  L-homoserine + NADP(+) = L-aspartate 4-semialdehyde + NADPH + H(+) [RHEA:15761]
Step 4 of 5: homoserine kinase (EC 2.7.1.39). Genes: thrB (FYJ84_05205, A0A6I2UH87)
  L-homoserine + ATP = O-phospho-L-homoserine + ADP + H(+) [RHEA:13985]

Pathway: L-threonine biosynthesis (amino-acid biosynthesis) in Anaerovibrio slackiae.
